Glyoxylate and dicarboxylate metabolism - Streptococcus parasuis
KEGG pathway spab00630
Organism: Streptococcus parasuis (Prokaryotes > Bacteria > Bacilli > Streptococcus)
The steps and any description are KEGG's general ones. This genome's genes are matched to them by orthology.
Class: Metabolism > Carbohydrate metabolism

Reactions
Acetyl-CoA => Acetoacetyl-CoA. 2 Acetyl-CoA <=> CoA + Acetoacetyl-CoA (R00238, EC 2.3.1.9). Catalysed by acetyl-CoA C-acetyltransferase: KQ224_09305.
2-Phosphoglycolate => Glycolate. 2-Phosphoglycolate + H2O <=> Glycolate + Orthophosphate (R01334, EC 3.1.3.18). Catalysed by phosphoglycolate phosphatase: KQ224_10325.
Glycine => L-Serine. 5,10-Methylenetetrahydrofolate + Glycine + H2O <=> Tetrahydrofolate + L-Serine (R00945, EC 2.1.2.1). Catalysed by glycine hydroxymethyltransferase: KQ224_00960.
Glycine => Ammonia. Glycine + Tetrahydrofolate + NAD+ <=> 5,10-Methylenetetrahydrofolate + Ammonia + CO2 + NADH + H+ (R01221, EC 1.4.1.27). Catalysed by dihydrolipoyl dehydrogenase: lpdA (KQ224_04490).
Acetyl-CoA + Oxaloacetate <=> Citrate. Citrate + CoA <=> Acetyl-CoA + H2O + Oxaloacetate (R00351, EC 2.3.3.5). Catalysed by 2-methylcitrate synthase: KQ224_10890.
Citrate <=> cis-Aconitate. Citrate <=> cis-Aconitate + H2O (R01325, EC 4.2.1.3). Catalysed by aconitate hydratase A / 2-methylisocitrate dehydratase: acnA (KQ224_10885).
cis-Aconitate <=> Isocitrate. Isocitrate <=> cis-Aconitate + H2O (R01900, EC 4.2.1.3). Catalysed by aconitate hydratase A / 2-methylisocitrate dehydratase: acnA.
L-Glutamate => L-Glutamine. ATP + L-Glutamate + Ammonia <=> ADP + Orthophosphate + L-Glutamine (R00253, EC 6.3.1.2). Catalysed by glutamine synthetase: glnA (KQ224_07755).
D-Glycerate => 2-Phospho-D-glycerate. D-Glycerate + ATP <=> 2-Phospho-D-glycerate + ADP (R08572, EC 2.7.1.165). Catalysed by glycerate 2-kinase: KQ224_10330.
